Transport, extracellular in Micromonospora rosaria DSM 803
Subsystem of EMBL GEMs Micromonospora rosaria DSM 803, a genome-scale metabolic model of Micromonospora rosaria DSM 803. It holds 28 reactions and 22 genes.
The model file names no subsystems; reactions are grouped by the subsystem or pathway that their identifiers have in BiGG, VMH, KEGG or MetaCyc, so a group may be only a fragment of its pathway.

1. Acetoacetate transport via proton symport (ACACt2)
   Acetoacetate [extracellular space] + H+ [extracellular space] <=> Acetoacetate [cytosol] + H+ [cytosol]

2. Acetaldehyde reversible transport (ACALDt)
   Acetaldehyde [extracellular space] <=> Acetaldehyde [cytosol]
   Genes: none (spontaneous)

3. D arabinose reversible transport (ARAB_Dt)
   D Arabinose [extracellular space] <=> D Arabinose [cytosol]

4. L arganine reversible transport via proton symport (ARGt2r)
   L-Arginine [extracellular space] + H+ [extracellular space] => L-Arginine [cytosol] + H+ [cytosol]
   Genes: WP_067363916.1

5. ARGtiDF (ARGt5r)
   L-Arginine [extracellular space] <=> L-Arginine [cytosol]
   Genes: WP_067363916.1

6. Benzoate transport (diffusion) (BZt)
   Benzoate [extracellular space] <=> Benzoate [cytosol]
   Genes: none (spontaneous)

7. CAATPS
   ATP [cytosol] + 2 Calcium [cytosol] + H2O [cytosol] => ADP [cytosol] + Phosphate [cytosol] + 2 Calcium [extracellular space] + H+ [extracellular space]
   Genes: WP_067364140.1

8. CO2 transporter via diffusion (CO2t)
   CO2 [extracellular space] <=> CO2 [cytosol]
   Genes: none (spontaneous)

9. Deoxyribose transport via ABC system (DRIBabc)
   ATP [cytosol] + H2O [cytosol] + Deoxyribose [extracellular space] => ADP [cytosol] + H+ [cytosol] + Phosphate [cytosol] + Deoxyribose [cytosol]
   Genes: WP_067359255.1 and WP_067359669.1 and WP_067367653.1 and WP_067368087.1

10. Ethanolamine transport via diffusion  extracellular (ETHAt)
   Ethanolamine [extracellular space] <=> Ethanolamine [cytosol]

11. Formate transport via diffusion (FORt)
   Formate [extracellular space] <=> Formate [cytosol]

12. Guanine reversible transport via proton symport (GUAt2r)
   Guanine [extracellular space] + H+ [extracellular space] => Guanine [cytosol] + H+ [cytosol]
   Genes: WP_067364322.1

13. H2O transport via diffusion (H2Ot)
   H2O [extracellular space] <=> H2O [cytosol]
   Genes: WP_067361398.1 (can also be spontaneous)

14. H2St
   Hydrogen sulfide [extracellular space] <=> Hydrogen sulfide [cytosol]
   Genes: none (spontaneous)

15. Hypoxanthine reversible transport via proton symport (HXANt2r)
   H+ [extracellular space] + Hypoxanthine [extracellular space] => H+ [cytosol] + Hypoxanthine [cytosol]
   Genes: WP_067364322.1

16. Potassium reversible transport  via proton symport (Kt2r)
   H+ [extracellular space] + Potassium [extracellular space] => H+ [cytosol] + Potassium [cytosol]
   Genes: WP_067363866.1 or WP_067371532.1 or (WP_067363866.1 and WP_067363869.1)

17. LYStiDF (LYSt5r)
   L-Lysine [extracellular space] <=> L-Lysine [cytosol]
   Genes: WP_067363916.1

18. Sodium proton antiporter  HNA is 11 (NAt3_1)
   Sodium [cytosol] + H+ [extracellular space] => H+ [cytosol] + Sodium [extracellular space]
   Genes: WP_067361048.1 or WP_067364809.1 or WP_067364817.1 or WP_067365505.1 or WP_067366496.1 or WP_067366499.1 or WP_067366502.1

19. Ammonia reversible transport (NH4t)
   Ammonium [extracellular space] <=> Ammonium [cytosol]
   Genes: WP_067372906.1 (can also be spontaneous)

20. NMN permease (NMNP)
   NMN [extracellular space] => NMN [cytosol]
   Genes: WP_067368927.1

21. NO transport (diffusion) (NOt)
   Nitric oxide [extracellular space] <=> Nitric oxide [cytosol]

22. O2 transport  diffusion (O2t)
   O2 [extracellular space] <=> O2 [cytosol]
   Genes: none (spontaneous)

23. Ornithine transport via diffusion (ORNt)
   Ornithine [extracellular space] <=> Ornithine [cytosol]
   Genes: WP_067363916.1

24. Pantothenate reversible transport via proton symport (PNTOt2)
   H+ [extracellular space] + (R)-Pantothenate [extracellular space] <=> H+ [cytosol] + (R)-Pantothenate [cytosol]
   Genes: WP_067361856.1

25. L proline reversible transport via proton symport (PROt2r)
   H+ [extracellular space] + L-Proline [extracellular space] <=> H+ [cytosol] + L-Proline [cytosol]
   Genes: WP_067371405.1

26. Putrescine transport in via proton symport, reversible (PTRCt2)
   H+ [extracellular space] + Putrescine [extracellular space] => H+ [cytosol] + Putrescine [cytosol]

27. Spermidine transport out via proton antiport (SPMDt3)
   Spermidine [cytosol] + H+ [extracellular space] => H+ [cytosol] + Spermidine [extracellular space]

28. Xanthine reversible transport (XANt)
   Xanthine [extracellular space] <=> Xanthine [cytosol]